Solute transport > channels > AMT family > ammonium transporter (AMT2/3)
Malus domestica, MapMan bin assignment (PLAZA 5.0)

Identifier: 24.3.4.2
Parent bin: Solute transport > channels > AMT family

Genes assigned to this bin (8):
- MD02G1122700
- MD03G1256800
- MD04G1162200
- MD08G1145400
- MD11G1277400
- MD12G1174700
- MD15G1121000
- MD15G1139800
